Organism: Rufibacter ruber. Proteins placed by automatic annotation (unreviewed entries).

Sub-pathway: L-serine from 3-phospho-D-glycerate
Step 1 of 3: phosphoglycerate dehydrogenase (EC 1.1.1.95); 2-oxoglutarate reductase (EC 1.1.1.399). Genes: FHS90_002278 (A0A839GG72)
  (2R)-3-phosphoglycerate + NAD(+) = 3-phosphooxypyruvate + NADH + H(+) [RHEA:12641]
  (R)-2-hydroxyglutarate + NAD(+) = 2-oxoglutarate + NADH + H(+) [RHEA:49612]
Step 2 of 3: phosphoserine transaminase (EC 2.6.1.52). Genes: FHS90_002279 (A0A839GUV1)
  O-phospho-L-serine + 2-oxoglutarate = 3-phosphooxypyruvate + L-glutamate [RHEA:14329]
  4-(phosphooxy)-L-threonine + 2-oxoglutarate = (R)-3-hydroxy-2-oxo-4-phosphooxybutanoate + L-glutamate [RHEA:16573]

Pathway: L-serine biosynthesis (amino-acid biosynthesis) in Rufibacter ruber.
